Organism: Pseudolactococcus laudensis. Proteins placed by automatic annotation (unreviewed entries).

Member: glucosamine-1-phosphate N-acetyltransferase (EC 2.3.1.157); UDP-N-acetylglucosamine diphosphorylase (EC 2.7.7.23). Genes: glmU (HZR21_06040, A0A7V8N0X2)
  alpha-D-glucosamine 1-phosphate + acetyl-CoA = N-acetyl-alpha-D-glucosamine 1-phosphate + CoA + H(+) [RHEA:13725]
  N-acetyl-alpha-D-glucosamine 1-phosphate + UTP + H(+) = UDP-N-acetyl-alpha-D-glucosamine + diphosphate [RHEA:13509]

Pathway: LPS lipid A biosynthesis (bacterial outer membrane biogenesis) in Pseudolactococcus laudensis.
